TRNA-queuosine biosynthesis in Massilia horti

Class: tRNA modification. Proteins placed by automatic annotation (unreviewed entries).

Member: preQ1 synthase (EC 1.7.1.13). Genes: queF (E4O92_15735, A0A4Y9SVG7)
  7-aminomethyl-7-carbaguanine + 2 NADP(+) = 7-cyano-7-carbaguanine + 2 NADPH + 3 H(+) [RHEA:13409]
Member: tRNA-guanosine(34) preQ1 transglycosylase (EC 2.4.2.29). Genes: tgt (E4O92_05585, A0A4Y9T299)
  7-aminomethyl-7-carbaguanine + guanosine(34) in tRNA = 7-aminomethyl-7-carbaguanosine(34) in tRNA + guanine [RHEA:24104]
Member: S-adenosylmethionine:tRNA ribosyltransferase-isomerase (EC 2.4.99.17). Genes: queA (E4O92_05590, A0A4Y9T8A8)
  7-aminomethyl-7-carbaguanosine(34) in tRNA + S-adenosyl-L-methionine = epoxyqueuosine(34) in tRNA + adenine + L-methionine + 2 H(+) [RHEA:32155]
Member: epoxyqueuosine reductase (EC 1.17.99.6). Genes: queG (E4O92_20360, A0A4Y9SVU7)
  epoxyqueuosine(34) in tRNA + AH2 = queuosine(34) in tRNA + A + H2O [RHEA:32159]
